Organism: Fusarium pseudograminearum CS3096. Proteins placed by automatic annotation (unreviewed entries).

Sub-pathway: chorismate from D-erythrose 4-phosphate and phosphoenolpyruvate
Step 1 of 7: 3-deoxy-7-phosphoheptulonate synthase (EC 2.5.1.54). Genes: FPSE_04991 (K3VJI2)
  D-erythrose 4-phosphate + phosphoenolpyruvate + H2O = 7-phospho-2-dehydro-3-deoxy-D-arabino-heptonate + phosphate [RHEA:14717]
Step 6 of 7: 3-phosphoshikimate 1-carboxyvinyltransferase (EC 2.5.1.19); 3-dehydroquinate synthase (EC 4.2.3.4); 3-dehydroquinate dehydratase (EC 4.2.1.10); shikimate dehydrogenase (NADP(+)) (EC 1.1.1.25); shikimate kinase (EC 2.7.1.71). Genes: FPSE_04808 (K3VMT1)
  3-phosphoshikimate + phosphoenolpyruvate = 5-O-(1-carboxyvinyl)-3-phosphoshikimate + phosphate [RHEA:21256]
  7-phospho-2-dehydro-3-deoxy-D-arabino-heptonate = 3-dehydroquinate + phosphate [RHEA:21968]
  3-dehydroquinate = 3-dehydroshikimate + H2O [RHEA:21096]
  shikimate + NADP(+) = 3-dehydroshikimate + NADPH + H(+) [RHEA:17737]
  shikimate + ATP = 3-phosphoshikimate + ADP + H(+) [RHEA:13121]

Not placed at a step:
Other members. Genes: FPSE_06600 (K3UM17), FPSE_07454 (K3VET5)

Pathway: chorismate biosynthesis (metabolic intermediate biosynthesis) in Fusarium pseudograminearum CS3096.
